EMBL GEMs Nocardia crassostreae NBRC 100342: Fatty acid activation
Organism: Nocardia crassostreae NBRC 100342
6 reactions and 10 genes.
The model file names no subsystems; reactions are grouped by the subsystem or pathway that their identifiers have in BiGG, VMH, KEGG or MetaCyc, so a group may be only a fragment of its pathway.

reaction | equation | compartment | EC | gene rule | PMID
FACOAL160: Fatty acid  CoA ligase  hexadecanoate | ATP + CoA + Hexadecanoate (n-C16:0) → AMP + Palmitoyl-CoA (n-C16:0CoA) + Diphosphate | cytosol | 6.2.1.3 | WP_067533729.1 or WP_067536307.1 or WP_067536430.1 or WP_067536461.1 or WP_067539226.1 or WP_067539730.1 or WP_067549328.1 or WP_084528779.1 or WP_084529073.1 | -
FACOAL161: Fatty acid  CoA ligase  hexadecenoate | ATP + CoA + Hexadecenoate (n-C16:1) → AMP + Hexadecenoyl-CoA (n-C16:1CoA) + Diphosphate | cytosol | - | WP_067533729.1 or WP_067536430.1 or WP_067536461.1 or WP_067549328.1 or WP_084528779.1 or WP_084529073.1 | -
FACOAL180: Fatty acid  CoA ligase  octadecanoate | ATP + CoA + Octadecanoate (n-C18:0) → AMP + Diphosphate + Stearoyl-CoA (n-C18:0CoA) | cytosol | 6.2.1.3 | WP_067533729.1 or WP_067536461.1 | -
FACOAL181: Fatty acid  CoA ligase  octadecenoate | ATP + CoA + Octadecenoate (n-C18:1) → AMP + Octadecenoyl-CoA (n-C18:1CoA) + Diphosphate | cytosol | - | WP_067533729.1 or WP_067536430.1 or WP_067536461.1 or WP_067546025.1 or WP_067549328.1 or WP_084528779.1 or WP_084529073.1 | -
FACOAL200: Fatty-acid--CoA ligase | ATP + CoA + Arachidic acid → AMP + Diphosphate + Arachidyl coenzyme A | cytosol | - | WP_067533729.1 or WP_067536461.1 | -
FACOAL80: Fatty-acid--CoA ligase (octanoate) | ATP + CoA + Octanoate (n-C8:0) → AMP + Octanoyl-CoA (n-C8:0CoA) + Diphosphate | cytosol | 6.2.1.3 | WP_067533729.1 or WP_067536461.1 or WP_067539226.1 | -

Genes: WP_067533729.1, WP_067536307.1, WP_067536430.1, WP_067536461.1, WP_067539226.1, WP_067539730.1, WP_067549328.1, WP_084528779.1, WP_084529073.1, WP_067546025.1